Vitamin B6 metabolism in unclassified Gordonibacter (metagenomic species pangenome msp_1140)
Subsystem of Gut microbiome atlas model msp_1140, a genome-scale metabolic model of unclassified Gordonibacter (metagenomic species pangenome msp_1140). It holds 5 reactions.
The model file names no subsystems; reactions are grouped by the subsystem or pathway that their identifiers have in BiGG, VMH, KEGG or MetaCyc, so a group may be only a fragment of its pathway.

1. ATP:pyridoxal 5'-phosphotransferase, EC 2.7.1.35
   ATP + Pyridoxal -> ADP + Pyridoxal phosphate  (cytosol)

2. ATP:pyridoxal 5'-phosphotransferase, EC 2.7.1.35
   ATP + Pyridoxol -> ADP + Pyridoxine phosphate  (cytosol)

3. ATP:pyridoxal 5'-phosphotransferase, EC 2.7.1.35
   ATP + PM -> ADP + Pyridoxamine phosphate  (cytosol)

4. O-Phospho-4-hydroxy-L-threonine:2-oxoglutarate aminotransferase, EC 2.6.1.52
   2-Oxoglutarate + 4-(Phosphonooxy)-threonine <-> L-Glutamate + 2-Oxo-3-hydroxy-4-phosphobutanoate  (cytosol)

5. O-Phospho-4-hydroxy-L-threonine phospho-lyase (adding water), EC 4.2.3.1
   H2O + 4-(Phosphonooxy)-threonine -> Phosphate + H+ + 4-Hydroxy-L-threonine  (cytosol)